Sobic.001G026500 targets
Sorghum bicolor, PlantRegMap

Method: promoter motif matches that lie in conserved elements or pass the FunTFBS conservation filter

Targets with a functional binding site (FunTFBS) (6):
Sobic.009G088500, Sobic.003G323750, Sobic.004G228400, Sobic.005G117100, Sobic.004G129700, Sobic.006G029800

Targets with a motif in a conserved element (29):
Sobic.001G009500 Sobic.001G070100 Sobic.001G167600 Sobic.001G464700 Sobic.003G017700 Sobic.003G082300 Sobic.003G244000 Sobic.003G289400 Sobic.003G418400 Sobic.004G063200 Sobic.004G141000 Sobic.004G173200 Sobic.004G268000 Sobic.005G026400 Sobic.006G075200 Sobic.006G110000 Sobic.006G146400 Sobic.006G171400 Sobic.006G264800 Sobic.007G092500 Sobic.009G080233 Sobic.009G099050 Sobic.009G199401 Sobic.009G253300 Sobic.009G253400
Sobic.010G045600 Sobic.010G080400 Sobic.010G094400 Sobic.010G128200
